Organism: Rattus norvegicus (translated from human by orthology)

Regulation collected from pathway and interaction resources:
1. A0A0G2JSI8 regulates transcription of [this gene product] [HTRIdb; PMID 20610535]

Target: A6JSV8
Identifier: A6JSV8